Organism: Vaccinium macrocarpon
Source: MapMan bin assignment (PLAZA 5.0)

Genes assigned to this bin (2):
- vmacro00616
- vmacro00649

MapMan bin: RNA processing > RNA modification > N6-threonylcarbamoylation > KEOPS/EKC threonylcarbamoyl-AMP synthase complex > component KAE1
Identifier: 16.5.2.2.1
Parent bin: RNA processing > RNA modification > N6-threonylcarbamoylation > KEOPS/EKC threonylcarbamoyl-AMP synthase complex
